MapMan bin: Coenzyme metabolism > tetrapyrrole biosynthesis
Species: Solanum lycopersicum
Database: MapMan bin assignment (MapMan store resource 539)
Identifier: 7.12
Parent bin: Coenzyme metabolism
Child terms with annotated genes: Coenzyme metabolism > tetrapyrrole biosynthesis > 5-aminolevulinic acid formation (7); Coenzyme metabolism > tetrapyrrole biosynthesis > uroporphyrinogen III formation (3); Coenzyme metabolism > tetrapyrrole biosynthesis > siroheme biosynthesis (2); Coenzyme metabolism > tetrapyrrole biosynthesis > protoporphyrin IX formation (5); Coenzyme metabolism > tetrapyrrole biosynthesis > heme biosynthesis and modification (8)

Coenzyme metabolism > tetrapyrrole biosynthesis > 5-aminolevulinic acid formation (7):
GSA-AT LOC101244708 LOC101252440 LOC101259201 LOC101263216 LOC101265521 Solyc04g076870

Coenzyme metabolism > tetrapyrrole biosynthesis > uroporphyrinogen III formation (3):
LOC101246744, LOC101257684, LOC101262008

Coenzyme metabolism > tetrapyrrole biosynthesis > siroheme biosynthesis (2):
LOC101257032 LOC101261158

Coenzyme metabolism > tetrapyrrole biosynthesis > protoporphyrin IX formation (5):
- LOC101250511 (uroporphyrinogen decarboxylase, chloroplastic)
- LOC101259974 (protoporphyrinogen oxidase)
- LOC101260578 (uroporphyrinogen decarboxylase 1, chloroplastic)
- LOC101260673 (coproporphyrinogen-III oxidase 1, chloroplastic)
- LOC101261314 (uncharacterized LOC101261314)

Coenzyme metabolism > tetrapyrrole biosynthesis > heme biosynthesis and modification (8):
LOC101263738, Solyc05g018650, LOC101267492, HO2, AUREA, Solyc08g065630, LOC101248153, HO1
